Pathway: Lysine degradation - Pseudactinotalea sp. HY158
KEGG pathway psei00310
Organism: Pseudactinotalea sp. HY158 (Prokaryotes > Bacteria > Actinomycetota > Pseudactinotalea)
Projected from a reference pathway through KEGG orthologs, so not all of it need apply to this organism.
Class: Metabolism > Amino acid metabolism

Reactions
5-Oxopentanoate <=> Glutarate. 5-Oxopentanoate + NAD+ + H2O <=> Glutarate + NADH + H+ (R02401, EC 1.2.1.20). Catalysed by succinate-semialdehyde dehydrogenase / glutarate-semialdehyde dehydrogenase: GCE65_15950.
(S)-2-Hydroxyglutarate => 2-Oxoglutarate. (S)-2-Hydroxyglutarate + Quinone <=> 2-Oxoglutarate + Hydroquinone (R12217, EC 1.1.5.13). Catalysed by (S)-2-hydroxyglutarate dehydrogenase: lhgO (GCE65_00985).
Acetoacetyl-CoA => Acetyl-CoA. 2 Acetyl-CoA <=> CoA + Acetoacetyl-CoA (R00238, EC 2.3.1.9). Catalysed by acetyl-CoA C-acetyltransferase: GCE65_14820.
Enzyme N6-(dihydrolipoyl)lysine => Enzyme N6-(lipoyl)lysine. Enzyme N6-(dihydrolipoyl)lysine + NAD+ <=> Enzyme N6-(lipoyl)lysine + NADH + H+ (R07618, EC 1.8.1.4). Catalysed by dihydrolipoyl dehydrogenase: lpdA (GCE65_08110).
4-Trimethylammoniobutanal => 4-Trimethylammoniobutanoate. 4-Trimethylammoniobutanal + NAD+ + H2O <=> 4-Trimethylammoniobutanoate + NADH + H+ (R03283, EC 1.2.1.3). Catalysed by aldehyde dehydrogenase (NAD+): GCE65_12965, GCE65_15285.
